A KEGG organism pathway
Organism: Triplophysa rosa (Eukaryotes > Animals > Fishes > Cypriniformes)
Genes are placed on KEGG's reference pathway by orthology. The organism may not use every step.

[Interactions and regulation (reference wiring, genes placed by orthology)]
  The complex of igf1rb/igf1ra + ins/130561055 [INS] activates irs1 group (irs1, irs4b, irs2b, irs4a).
  The complex of igf1rb/igf1ra + ins/130561055 [INS] indirectly activates hrasa group (hrasa, hrasb, kras, nras, mrasb, mrasa, rras2, rras, zgc:55558).
  irs1 group activates pik3cd group (pik3cd, pik3cb, pik3ca, pik3r2, pik3r3b, pik3r1, zgc:158659).
  pik3cd group activates Phosphatidylinositol-3,4,5-trisphosphate by phosphorylation.
  Phosphatidylinositol-3,4,5-trisphosphate activates pdpk1b/pdpk1a.
  pdpk1b/pdpk1a activates akt2l group (akt2l, akt3b, akt3a, akt1, akt2, 130565792 [AKT]) by phosphorylation.
  akt2l group inhibits the complex of tsc2 + tsc1a/tsc1b by phosphorylation.
  The complex of tsc2 + tsc1a/tsc1b inhibits rheb.
  rheb activates the complex of rptor + deptor/si:dkeyp-97e7.9 + mtor + akt1s1 + mlst8.
  The complex of rptor + deptor/si:dkeyp-97e7.9 + mtor + akt1s1 + mlst8 activates igbp1 and rps6kb1a/rps6kb1b/130569611 [RPS6KB].
  The complex of rptor + deptor/si:dkeyp-97e7.9 + mtor + akt1s1 + mlst8 inhibits ulk1a/ulk1b/ulk2 and atg13 by phosphorylation.
  rps6kb1a/rps6kb1b/130569611 [RPS6KB] indirectly inhibits irs1 group.
  igbp1 activates ppp2cb/ppp2caa/ppp2cab.
  ppp2cb/ppp2caa/ppp2cab inhibits ulk1a/ulk1b/ulk2 by dephosphorylation.
  ulk1a/ulk1b/ulk2 activates atg2b/atg2a, rb1cc1, atg13, becn1, ambra1b and smcr8b/smcr8a by phosphorylation.
  ulk1a/ulk1b/ulk2 activates atg14.
  ulk1a/ulk1b/ulk2 binds atg101.
  atg13 activates atg9b/atg9a, atg14 and vmp1.
  atg13 binds rb1cc1 and atg101.
  rb1cc1 activates atg16l1/atg16l2.
  vmp1 activates becn1.
  becn1 activates nrbf2a/nrbf2b and pik3c3.
  nrbf2a/nrbf2b activates pik3c3.
  pik3c3 activates 1-Phosphatidyl-D-myo-inositol by phosphorylation.
  atg14 activates nrbf2a/nrbf2b.
  atg14 binds becn1.
  atg2b/atg2a binds wipi2 group (wipi2, wipi1, wdr45, wdr45b, 130568987 [WIPI1_2]).
  wipi2 group activates atg16l1/atg16l2.
  ambra1b activates becn1 by phosphorylation.
  ambra1b activates traf6.
  traf6 activates ulk1a/ulk1b/ulk2 by ubiquitination.
  hrasa group indirectly activates pdpk1b/pdpk1a.
  hrasa group activates raf1b.
  raf1b activates map2k1/map2k2a/map2k2b by phosphorylation.
  map2k1/map2k2a/map2k2b activates mapk3/mapk1 by phosphorylation.
  mapk3/mapk1 activates the complex of tsc2 + tsc1a/tsc1b by phosphorylation.
  ptena/ptenb inhibits Phosphatidylinositol-3,4,5-trisphosphate by dephosphorylation.
  deptor/si:dkeyp-97e7.9 inhibits mtor.
  The complex of tbk1 + tank activates smcr8b/smcr8a by phosphorylation.
  The complex of c9orf72/130550944 [C9ORF72] + wdr41 + smcr8b/smcr8a activates rab8a/rab39bb/rab39ba.
  rab8a/rab39bb/rab39ba binds GDP.
  rab8a/rab39bb/rab39ba binds GTP.
  rab8a/rab39bb/rab39ba activates sqstm1.
  rab1bb group (rab1bb, rab1aa, rab1ab, rab1ba, zgc:171927) activates c9orf72/130550944 [C9ORF72].
  c9orf72/130550944 [C9ORF72] binds ulk1a/ulk1b/ulk2, atg13 and rb1cc1.
  hif1aa/hif1al/hif1ab indirectly activates ddit4 and bnip4/bnip3.
  bnip4/bnip3 inhibits rheb and the complex of bcl2a/bcl2b + bcl2l1.
  The complex of bcl2a/bcl2b + bcl2l1 inhibits becn1.
  ddit4 activates the complex of tsc2 + tsc1a/tsc1b.
  prkcda/prkcdb activates mapk8a/mapk10/mapk9.
  mapk8a/mapk10/mapk9 inhibits the complex of bcl2a/bcl2b + bcl2l1 by phosphorylation.
  The complex of rraga + rragca/rragd/rragcb activates the complex of rptor + deptor/si:dkeyp-97e7.9 + mtor + akt1s1 + mlst8.
  mlst8 binds mtor.
  stk11 activates prkaa2/prkaa1 by phosphorylation.
  prkaa2/prkaa1 activates the complex of tsc2 + tsc1a/tsc1b by phosphorylation.
  prkaa2/prkaa1 inhibits rptor by phosphorylation.
  rptor binds mtor.
  130569898 [CAMKK2] activates prkaa2/prkaa1 by phosphorylation.
  map3k7 activates prkaa2/prkaa1 by phosphorylation.
  prkacab group (prkacab, prkacbb, prkacaa, prkacba) inhibits prkaa2/prkaa1, ulk1a/ulk1b/ulk2, atg13 and gabarapl2 group (gabarapl2, gabarapb, gabarapa, map1lc3b, map1lc3cl, map1lc3c, map1lc3a, zgc:92606) by phosphorylation.
  prkacab group activates akt1s1 by phosphorylation.
  akt1s1 inhibits mtor and rptor.
  itpr1a/itpr1b inhibits becn1.
  tp53inp2b activates vmp1 and gabarapl2 group.
  stx17 activates atg14.
  supt20h activates atg9b/atg9a.
  sh3glb1a/sh3glb1b activates uvrag and atg9b/atg9a.
  uvrag indirectly inhibits atg14.
  uvrag activates rubcn and becn1.
  rubcn indirectly inhibits pik3c3.
  ern2/130561538 [ERN1] indirectly activates mapk8a/mapk10/mapk9.
  eif2ak3 activates eif2s1a/eif2s1b by phosphorylation.
  eif2ak4 activates eif2s1a/eif2s1b by phosphorylation.
  dapk2b group (dapk2b, dapk2a, dapk3, dapk1, si:dkey-240h12.4) activates becn1 by phosphorylation.
  badb/bada inhibits the complex of bcl2a/bcl2b + bcl2l1.
  hmgb1a/hmgb1b activates becn1.
  pik3r4 activates pik3c3.
  mtmr4/mtmr3/130545311 [MTMR3_4] inhibits 1-Phosphatidyl-1D-myo-inositol 3-phosphate by dephosphorylation.
  1-Phosphatidyl-1D-myo-inositol 3-phosphate activates wipi2 group and zfyve1/si:ch211-11n16.2.
  atg7 activates atg12 and gabarapl2 group.
  atg12 binds atg5.
  atg10 activates atg12.
  atg16l1/atg16l2 binds the complex of atg5 + atg12.
  rab33bb/rab33ba activates atg16l1/atg16l2.
  The complex of atg12 + atg5 + atg16l1/atg16l2 activates atg3.
  The complex of atg12 + atg5 + atg16l1/atg16l2 indirectly activates gabarapl2 group.
  atg3 activates gabarapl2 group.
  prkcq indirectly activates gabarapl2 group.
  atg4b group (atg4b, atg4da, atg4c, atg4a, 130561120 [ATG4]) activates gabarapl2 group.
  cflarb/cflara inhibits atg3.
  Phosphatidylethanolamine binds gabarapl2 group.
  gabarapl2 group binds sqstm1 group (sqstm1, nbr1b, nbr1a, optn, calcoco2, tax1bp1b, tax1bp1a, wdfy3).
  sqstm1 group binds uba52 group (uba52, rps27a, ubc, ubb).
  stx17 binds snap29.
  snap29 binds vamp8/si:ch73-234b20.5.
  ykt6 binds snap29.
  snap29 binds stx7l.
  gabarapl2 group binds epg5, plekhm1, vps11 group (vps11, vps16, vps18, vps33a, vps39, vps41), birc6 and gorasp1b/gorasp1a/gorasp2.
  epg5 binds rab7a group (rab7a, zgc:100918, 130568270 [RAB7A], si:dkey-13a21.4).
  gorasp1b/gorasp1a/gorasp2 binds lamp1a/lamp1b.
  vps11 group binds rab7a group.
  plekhm1 binds rab7a group.

[Genes]
  pik3c3 (130557740): phosphatidylinositol 3-kinase catalytic subunit type 3 isoform X1 [K00914; EC 2.7.1.137]
  pik3cd (130545256): phosphatidylinositol 4,5-bisphosphate 3-kinase catalytic subunit delta isoform [K00922; EC 2.7.1.153]
  zgc:158659 (130545271): phosphatidylinositol 4,5-bisphosphate 3-kinase catalytic subunit alpha isoform [K00922; EC 2.7.1.153]
  pik3cb (130564405): phosphatidylinositol 4,5-bisphosphate 3-kinase catalytic subunit beta isoform isoform X1 [K00922; EC 2.7.1.153]
  pik3ca (130570982): phosphatidylinositol 4,5-bisphosphate 3-kinase catalytic subunit alpha isoform [K00922; EC 2.7.1.153]
  ptena (130560155): phosphatase and tensin homolog A isoform X1 [K01110; EC 3.1.3.16, 3.1.3.48, 3.1.3.67]
  ptenb (130569141): phosphatidylinositol 3,4,5-trisphosphate 3-phosphatase and dual-specificity protein phosphatase PTEN isoform X1 [K01110; EC 3.1.3.16, 3.1.3.48, 3.1.3.67]
  ctsba (130560616): cathepsin B [K01363; EC 3.4.22.1]
  ctsbb (130565554): cathepsin Bb [K01363; EC 3.4.22.1]
  cts12 (130548424): procathepsin L [K01365; EC 3.4.22.15]
  ctsla (130551380): cathepsin La [K01365; EC 3.4.22.15]
  ctsl.1 (130560664): cathepsin L.1 [K01365; EC 3.4.22.15]
  ctsll (130566173): cathepsin L, like [K01365; EC 3.4.22.15]
  napsa (130561701): napsin-A [K01379; EC 3.4.23.5]
  ctsd (130562806): cathepsin D [K01379; EC 3.4.23.5]
  badb (130556339): BCL2 associated agonist of cell death b [K02158]
  bada (130569788): bcl2-associated agonist of cell death [K02158]
  bcl2a (130547262): apoptosis regulator Bcl-2a [K02161]
  bcl2b (130553901): apoptosis regulator Bcl-2 [K02161]
  pik3r2 (130555087): phosphatidylinositol 3-kinase regulatory subunit beta [K02649]
  pik3r3b (130556269): phosphoinositide-3-kinase, regulatory subunit 3b (gamma) isoform X1 [K02649]
  pik3r1 (130566832): phosphatidylinositol 3-kinase regulatory subunit alpha [K02649]
  hrasa (130551615): HRas proto-oncogene, GTPase a [K02833]
  hrasb (130554426): HRas proto-oncogene, GTPase b [K02833]
  uba52 (130553759): ubiquitin-60S ribosomal protein L40 [K02927]
  rps27a (130556289): ubiquitin-40S ribosomal protein S27a [K02977]
  traf6 (130561567): TNF receptor-associated factor 6 [K03175; EC 2.3.2.27]
  eif2s1a (130560112): translation initiation factor 2 subunit 1 [K03237]
  eif2s1b (130566399): translation initiation factor 2 subunit 1 [K03237]
  prkacab (130553214): cAMP-dependent protein kinase catalytic subunit alpha [K04345; EC 2.7.11.11]
  prkacbb (130554282): protein kinase, cAMP-dependent, catalytic, beta b [K04345; EC 2.7.11.11]
  prkacaa (130561020): protein kinase, cAMP-dependent, catalytic, alpha, genome duplicate a [K04345; EC 2.7.11.11]
  prkacba (130571504): protein kinase, cAMP-dependent, catalytic, beta a [K04345; EC 2.7.11.11]
  raf1b (130570996): RAF proto-oncogene serine/threonine-protein kinase [K04366; EC 2.7.11.1]
  map2k1 (130562953): dual specificity mitogen-activated protein kinase kinase 1 [K04368; EC 2.7.12.2]
  map2k2a (130549161): dual specificity mitogen-activated protein kinase kinase 2a [K04369; EC 2.7.12.2]
  map2k2b (130553870): dual specificity mitogen-activated protein kinase kinase 2b [K04369; EC 2.7.12.2]
  mapk3 (130561543): mitogen-activated protein kinase 3 [K04371; EC 2.7.11.24]
  mapk1 (130564406): mitogen-activated protein kinase 1 [K04371; EC 2.7.11.24]
  ppp2cb (130545706): serine/threonine-protein phosphatase 2A catalytic subunit beta isoform [K04382; EC 3.1.3.16]
  ppp2caa (130564160): protein phosphatase 2 catalytic subunit alpha a [K04382; EC 3.1.3.16]
  ppp2cab (130570660): serine/threonine-protein phosphatase 2A catalytic subunit alpha isoform [K04382; EC 3.1.3.16]
  map3k7 (130565721): mitogen-activated protein kinase kinase kinase 7 [K04427; EC 2.7.11.25]
  mapk8a (130558723): LOW QUALITY PROTEIN: mitogen-activated protein kinase 8 [K04440; EC 2.7.11.24]
  mapk10 (130569911): mitogen-activated protein kinase 10 isoform X1 [K04440; EC 2.7.11.24]
  mapk9 (130569997): mitogen-activated protein kinase 9 isoform X1 [K04440; EC 2.7.11.24]
  akt2l (130546009): v-akt murine thymoma viral oncogene homolog 2, like [K04456; EC 2.7.11.1]
  akt3b (130553513): RAC-gamma serine/threonine-protein kinase [K04456; EC 2.7.11.1]
  akt3a (130559416): RAC-gamma serine/threonine-protein kinase [K04456; EC 2.7.11.1]
  akt1 (130560557): RAC-alpha serine/threonine-protein kinase [K04456; EC 2.7.11.1]
  akt2 (130562835): RAC-beta serine/threonine-protein kinase [K04456; EC 2.7.11.1]
  130565792: RAC-alpha serine/threonine-protein kinase isoform X1 [K04456; EC 2.7.11.1]
  ins (130549556): insulin [K04526]
  130561055: insulin [K04526]
  bcl2l1 (130571842): bcl-2-like protein 1 isoform X1 [K04570]
  rps6kb1a (130545839): ribosomal protein S6 kinase beta-1 isoform X1 [K04688; EC 2.7.11.1]
  rps6kb1b (130564643): ribosomal protein S6 kinase beta-1 [K04688; EC 2.7.11.1]
  130569611: ribosomal protein S6 kinase beta-2-like [K04688; EC 2.7.11.1]
  cflarb (130555694): CASP8 and FADD-like apoptosis regulator [K04724]
  cflara (130571113): CASP8 and FADD-like apoptosis regulator [K04724]
  itpr1a (130556672): inositol 1,4,5-trisphosphate receptor type 1 [K04958]
  itpr1b (130571421): inositol 1,4,5-trisphosphate receptor type 1 isoform X1 [K04958]
  igf1rb (130552567): insulin-like growth factor 1b receptor [K05087; EC 2.7.10.1]
  igf1ra (130563103): insulin-like growth factor 1a receptor [K05087; EC 2.7.10.1]
  tbk1 (130547659): serine/threonine-protein kinase TBK1 [K05410; EC 2.7.11.10]
  prkcda (130556827): novel protein kinase C delta type [K06068; EC 2.7.11.13]
  prkcdb (130571351): novel protein kinase C delta type [K06068; EC 2.7.11.13]
  pdpk1b (130547188): 3-phosphoinositide dependent protein kinase 1b [K06276; EC 2.7.11.1]
  pdpk1a (130562084): LOW QUALITY PROTEIN: 3-phosphoinositide-dependent protein kinase 1a [K06276; EC 2.7.11.1]
  lamp1a (130553531): lysosome-associated membrane glycoprotein 1a [K06528]
  lamp1b (130556081): lysosome-associated membrane glycoprotein 1b [K06528]
  irs4b (130551433): insulin receptor substrate 2-B [K07187]
  irs2b (130555712): insulin receptor substrate 2 [K07187]
  irs4a (130570466): insulin receptor substrate 2-B [K07187]
  prkaa2 (130565660): 5'-AMP-activated protein kinase catalytic subunit alpha-2 [K07198; EC 2.7.11.31]
  prkaa1 (130566724): 5'-AMP-activated protein kinase catalytic subunit alpha-1 [K07198; EC 2.7.11.31]
  mtor (130567611): serine/threonine-protein kinase mTOR [K07203; EC 2.7.11.1]
  rptor (130556605): regulatory-associated protein of mTOR isoform X1 [K07204]
  tsc1a (130546551): LOW QUALITY PROTEIN: TSC complex subunit 1a [K07206]
  tsc1b (130570278): TSC complex subunit 1b [K07206]
  tsc2 (130553344): tuberin [K07207]
  rheb (130549642): GTP-binding protein Rheb [K07208]
  stk11 (130554285): serine/threonine-protein kinase 11 [K07298; EC 2.7.11.1]
  130569898: calcium/calmodulin-dependent protein kinase kinase 2 [K07359; EC 2.7.11.17]
  kras (130551760): GTPase KRas [K07827]
  zgc:55558 (130561674): GTPase KRas [K07827]
  nras (130567677): GTPase NRas [K07828]
  rras2 (130557731): Ras-related protein R-Ras2 [K07830]
  rras (130561042): Ras-related protein R-Ras2 [K07830]
  mrasb (130549104): Ras-related protein M-Ras [K07831]
  mrasa (130555242): Ras-related protein M-Ras [K07831]
  rab1bb (130546168): RAB1B, member RAS oncogene family b [K07874]
  rab1aa (130553245): RAB1A, member RAS oncogene family a [K07874]
  rab1ab (130558906): ras-related protein Rab-1A [K07874]
  rab1ba (130562935): zRAB1B, member RAS oncogene family a isoform X1 [K07874]
  zgc:171927 (130564678): ras-related protein ORAB-1 [K07874]
  zgc:100918 (130545652): ras-related protein rab7-like [K07897; EC 3.6.5.2]
  130568270: ras-related protein rab7-like [K07897; EC 3.6.5.2]
  si:dkey-13a21.4 (130570869): ras-related protein Rab-7a [K07897; EC 3.6.5.2]
  rab7a (130571349): ras-related protein Rab-7a [K07897; EC 3.6.5.2]
  rab8a (130554021): ras-related protein Rab-8A [K07901]
  rab33bb (130553386): ras-related protein Rab-33B [K07920]
  rab33ba (130564217): RAB33B, member RAS oncogene family a [K07920]
  rab39bb (130558918): RAB39B, member RAS oncogene family b [K07925]
  rab39ba (130570076): RAB39B, member RAS oncogene family a [K07925]
  mlst8 (130568849): target of rapamycin complex subunit lst8 [K08266]
  hif1aa (130559367): hypoxia inducible factor 1 subunit alpha a isoform X1 [K08268]
  hif1al (130565346): hypoxia inducible factor 1 subunit alpha, like isoform X1 [K08268]
  hif1ab (130565527): hypoxia inducible factor 1 subunit alpha b isoform X1 [K08268]
  ulk2 (130564398): serine/threonine-protein kinase ULK2 isoform X1 [K08269; EC 2.7.11.1]
  ddit4 (130569181): DNA-damage-inducible transcript 4 [K08270]
  atg13 (130552929): autophagy-related protein 13 isoform X1 [K08331]
  pik3r4 (130557636): phosphoinositide 3-kinase regulatory subunit 4 isoform X1 [K08333; EC 2.7.11.1]
  becn1 (130569631): beclin-1 isoform X1 [K08334]
  atg12 (130558220): ubiquitin-like protein ATG12 [K08336]
  atg7 (130571482): ubiquitin-like modifier-activating enzyme ATG7 [K08337]
  atg5 (130557647): autophagy protein 5 isoform X1 [K08339]
  gabarapl2 (130551702): gamma-aminobutyric acid receptor-associated protein-like 2 [K08341]
  gabarapb (130554869): GABA(A) receptor-associated protein b [K08341]
  zgc:92606 (130558493): gamma-aminobutyric acid receptor-associated protein-like 1 [K08341]
  gabarapa (130570738): GABA(A) receptor-associated protein a [K08341]
  atg4b (130549486): cysteine protease ATG4B isoform X1 [K08342; EC 3.4.22.-]
  atg4da (130553612): cysteine protease atg4da [K08342; EC 3.4.22.-]
  atg4c (130557118): cysteine protease ATG4C [K08342; EC 3.4.22.-]
  130561120: cysteine protease atg4da-like isoform X1 [K08342; EC 3.4.22.-]
  atg4a (130570683): cysteine protease ATG4A [K08342; EC 3.4.22.-]
  atg3 (130557162): ubiquitin-like-conjugating enzyme ATG3 [K08343]
  stx7l (130566447): syntaxin-7 [K08488]
  stx17 (130557445): syntaxin-17 [K08491]
  snap29 (130567700): synaptosomal-associated protein 29 isoform X1 [K08509]
  si:ch73-234b20.5 (130550306): vesicle-associated membrane protein 8 [K08512]
  vamp8 (130551174): vesicle-associated membrane protein 8 [K08512]
  ykt6 (130546525): synaptobrevin homolog YKT6 [K08516]
  ubc (130546452): polyubiquitin-C [K08770]
  ubb (130568462): polyubiquitin-B [K08770]
  dapk2b (130551511): death-associated protein kinase [K08803; EC 2.7.11.1]
  dapk2a (130553439): death-associated protein kinase [K08803; EC 2.7.11.1]
  dapk3 (130553865): death-associated protein kinase [K08803; EC 2.7.11.1]
  dapk1 (130563664): death-associated protein kinase [K08803; EC 2.7.11.1]
  si:dkey-240h12.4 (130566521): death-associated protein kinase [K08803; EC 2.7.11.1]
  ern2 (130553149): serine/threonine-protein kinase/endoribonuclease IRE1 [K08852; EC 2.7.11.1, 3.1.26.-]
  130561538: serine/threonine-protein kinase/endoribonuclease IRE1 [K08852; EC 2.7.11.1, 3.1.26.-]
  eif2ak3 (130558935): eukaryotic translation initiation factor 2-alpha kinase 3 [K08860; EC 2.7.11.1]
  map1lc3b (130551757): microtubule-associated proteins 1A/1B light chain 3B [K10435]
  map1lc3cl (130563957): microtubule-associated proteins 1A/1B light chain 3C [K10435]
  map1lc3c (130571355): microtubule-associated proteins 1A/1B light chain 3C [K10435]
  map1lc3a (130571366): microtubule-associated proteins 1A/1B light chain 3A [K10435]
  birc6 (130560812): baculoviral IAP repeat-containing protein 6 isoform X1 [K10586; EC 2.3.2.23]
  hmgb1a (130546554): high mobility group protein B1 [K10802]
  hmgb1b (130565239): high mobility group protein B1 [K10802]
  sh3glb1a (130547360): endophilin-B1a [K11248]
  sh3glb1b (130554462): endophilin-B1b isoform X1 [K11248]
  tank (130555700): TRAF family member-associated NF-kappa-B activator [K12650]
  sqstm1 (130564073): sequestosome-1 [K14381]
  bnip4 (130560487): BCL2 interacting protein 4 [K15464]
  bnip3 (130568755): BCL2/adenovirus E1B 19 kDa protein-interacting protein 3 [K15464]
  irs1 (130564634): insulin receptor substrate 1-B [K16172]
  akt1s1 (130562161): uncharacterized protein akt1s1 [K16184]
  rraga (130565095): Ras-related GTP-binding protein A/B [K16185]
  rragca (130558556): Ras-related GTP-binding protein C/D [K16186]
  rragd (130560319): Ras-related GTP-binding protein C/D [K16186]
  rragcb (130566946): Ras-related GTP-binding protein C/D [K16186]
  eif2ak4 (130560252): eukaryotic translation initiation factor 2-alpha kinase 4 [K16196; EC 2.7.11.1]
  rb1cc1 (130547000): RB1-inducible coiled-coil protein 1 [K17589]
  si:ch211-11n16.2 (130565237): zinc finger FYVE domain-containing protein 1 isoform X1 [K17603]
  zfyve1 (130565834): zinc finger FYVE domain-containing protein 1 [K17603]
  igbp1 (130570905): immunoglobulin-binding protein 1 [K17606]
  atg10 (130546286): ubiquitin-like-conjugating enzyme ATG10 [K17888]
  atg14 (130560210): beclin 1-associated autophagy-related key regulator [K17889]
  atg16l1 (130564587): autophagy-related protein 16-1 isoform X1 [K17890]
  atg2b (130559993): autophagy-related protein 2 homolog B isoform X1 [K17906]
  atg2a (130563433): autophagy-related protein 2 homolog A isoform X1 [K17906]
  atg9b (130546763): autophagy-related protein 9B isoform X1 [K17907]
  atg9a (130557206): autophagy-related protein 9A [K17907]
  wipi2 (130561544): WD repeat domain phosphoinositide-interacting protein 2 isoform X1 [K17908]
  wipi1 (130562191): WD repeat domain phosphoinositide-interacting protein 1 [K17908]
  130568987: LOW QUALITY PROTEIN: WD repeat domain phosphoinositide-interacting protein 1 [K17908]
  ambra1b (130551955): activating molecule in BECN1-regulated autophagy protein 1B [K17985]
  nbr1b (130561752): next to BRCA1 gene 1 protein isoform X1 [K17987]
  nbr1a (130569423): NBR1 autophagy cargo receptor a isoform X1 [K17987]
  prkcq (130550361): novel protein kinase C theta type [K18052; EC 2.7.11.13]
  130545311: myotubularin-related protein 3 isoform X1 [K18082; EC 3.1.3.48, 3.1.3.64, 3.1.3.95]
  mtmr4 (130566519): myotubularin-related protein 4 isoform X1 [K18082; EC 3.1.3.48, 3.1.3.64, 3.1.3.95]
  mtmr3 (130568625): myotubularin-related protein 3 isoform X1 [K18082; EC 3.1.3.48, 3.1.3.64, 3.1.3.95]
  rubcn (130549272): run domain Beclin-1-interacting and cysteine-rich domain-containing protein isoform X1 [K19330]
  atg101 (130546283): autophagy-related protein 101 [K19730]
  optn (130548202): optineurin [K19946]
  vps11 (130545982): vacuolar protein sorting-associated protein 11 homolog [K20179]
  vps16 (130556525): vacuolar protein sorting-associated protein 16 homolog [K20180]
  vps18 (130565722): vacuolar protein sorting-associated protein 18 homolog [K20181]
  vps33a (130568807): vacuolar protein sorting-associated protein 33A [K20182]
  vps39 (130560565): vam6/Vps39-like protein isoform X1 [K20183]
  vps41 (130546924): LOW QUALITY PROTEIN: vacuolar protein sorting-associated protein 41 homolog [K20184]
  deptor (130557875): DEP domain-containing mTOR-interacting protein isoform X1 [K20402]
  si:dkeyp-97e7.9 (130571693): DEP domain-containing mTOR-interacting protein [K20402]
  atg16l2 (130564508): protein Atg16l2 isoform X1 [K20868]
  supt20h (130546617): transcription factor SPT20 homolog [K21245]
  nrbf2a (130560019): nuclear receptor binding factor 2a [K21246]
  nrbf2b (130568997): nuclear receptor-binding factor 2b [K21246]
  tp53inp2b (130571828): tumor protein p53-inducible nuclear protein 2 [K21247]
  vmp1 (130565287): vacuole membrane protein 1 [K21248]
  uvrag (130546296): UV radiation resistance-associated gene protein [K21249]
  tax1bp1b (130557472): tax1-binding protein 1 homolog B isoform X1 [K21347]
  tax1bp1a (130566822): tax1-binding protein 1 homolog A isoform X1 [K21347]
  calcoco2 (130568964): calcium-binding and coiled-coil domain-containing protein 2 isoform X1 [K21348]
  ulk1a (130568645): serine/threonine-protein kinase ULK1a [K21357; EC 2.7.11.1]
  ulk1b (130570139): serine/threonine-protein kinase ULK1 [K21357; EC 2.7.11.1]
  wdfy3 (130564137): WD repeat and FYVE domain-containing protein 3 isoform X1 [K22262]
  wdr45 (130545649): WD repeat domain phosphoinositide-interacting protein 4 [K22991]
  wdr45b (130569234): WD repeat domain phosphoinositide-interacting protein 3 [K22991]
  plekhm1 (130569402): pleckstrin homology domain-containing family M member 1 [K23282]
  130550944: guanine nucleotide exchange factor C9orf72-like [K23609]
  c9orf72 (130559011): guanine nucleotide exchange factor C9orf72 homolog [K23609]
  wdr41 (130570717): WD repeat-containing protein 41 [K23610]
  smcr8b (130553641): guanine nucleotide exchange protein smcr8b [K23611]
  smcr8a (130562201): guanine nucleotide exchange protein smcr8a [K23611]
  epg5 (130545194): ectopic P granules protein 5 homolog [K23883]
  gorasp1b (130547080): Golgi reassembly-stacking protein [K26797]
  gorasp1a (130554433): Golgi reassembly-stacking protein [K26797]
  gorasp2 (130556520): Golgi reassembly-stacking protein [K26797]

The pathway described above: Autophagy - animal - Triplophysa rosa
KEGG pathway tros04140
Class: Cellular Processes > Transport and catabolism
